MapMan bin: Photosynthesis > photophosphorylation > photosystem I > LHC-I complex > component LHCa2
Species: Setaria viridis
Database: MapMan bin assignment (PLAZA 5.0)
Identifier: 1.1.4.1.2
Parent bin: Photosynthesis > photophosphorylation > photosystem I > LHC-I complex

Genes assigned to this bin (1):
- LOC117843669 (photosystem I chlorophyll a/b-binding protein 2, chloroplastic)
